Organism: Dioscorea dumetorum
Source: MapMan bin assignment (PLAZA 5.0)

Genes assigned to this bin (1):
- DDU479G0226

MapMan bin: DNA damage response > mismatch repair (MMR) > MLH1-PMS1 heterodimer > component PMS1
Identifier: 14.7.2.2
Parent bin: DNA damage response > mismatch repair (MMR) > MLH1-PMS1 heterodimer
